KBase model GCF_000242935.2: Glycine, serine and threonine metabolism
Organism: Opitutaceae bacterium TAV5
17 reactions and 35 genes.
The model file names no subsystems; reactions are grouped by the subsystem or pathway that their identifiers have in BiGG, VMH, KEGG or MetaCyc, so a group may be only a fragment of its pathway.

- ATP + L-Aspartate <-> ADP + 4-Phospho-L-aspartate in the cytosol. ATP:L-aspartate 4-phosphotransferase (EC 2.7.2.4), encoded by OPIT5_RS18430.
- NADPH + H+ + 4-Phospho-L-aspartate -> NADP + Phosphate + L-Aspartate4-semialdehyde in the cytosol. L-Aspartate-4-semialdehyde:NADP+ oxidoreductase (phosphorylating) (EC 1.2.1.11), encoded by OPIT5_RS01530.
- NAD + L-Homoserine <-> NADH + H+ + L-Aspartate4-semialdehyde in the cytosol. L-Homoserine:NAD+ oxidoreductase (EC 1.1.1.3), encoded by OPIT5_RS18425.
- NADP + L-Homoserine <-> NADPH + H+ + L-Aspartate4-semialdehyde in the cytosol. L-Homoserine:NADP+ oxidoreductase (EC 1.1.1.3), encoded by OPIT5_RS18425.
- ATP + Glycerate <-> ADP + H+ + 3-Phosphoglycerate in the cytosol. ATP:(R)-glycerate 3-phosphotransferase (EC 2.7.1.31), encoded by OPIT5_RS16730.
- NAD + 3-Phosphoglycerate <-> NADH + H+ + 3-Phosphonooxypyruvate in the cytosol. 3-Phospho-D-glycerate:NAD+ 2-oxidoreductase (EC 1.1.1.95), encoded by OPIT5_RS18615 and OPIT5_RS08700 and OPIT5_RS24340 and OPIT5_RS11510 and OPIT5_RS10810 and OPIT5_RS18415 and OPIT5_RS11015 and OPIT5_RS15615 and OPIT5_RS25280 and OPIT5_RS07795 and OPIT5_RS23115 and OPIT5_RS28560 and OPIT5_RS00610 and OPIT5_RS04770 and OPIT5_RS10005 and OPIT5_RS23035 and OPIT5_RS26115.
- 2-Oxoglutarate + phosphoserine <-> L-Glutamate + 3-Phosphonooxypyruvate in the cytosol. 3-Phosphoserine:2-oxoglutarate aminotransferase (EC 2.6.1.52), encoded by OPIT5_RS16440.
- ATP + L-Homoserine <-> ADP + H+ + O-Phospho-L-homoserine in the cytosol. ATP:L-homoserine O-phosphotransferase (EC 2.7.1.39), encoded by OPIT5_RS09660.
- H2O + O-Phospho-L-homoserine -> Phosphate + L-Threonine in the cytosol. O-phospho-L-homoserine phosphate-lyase (adding water;L-threonine-forming) (EC 4.2.3.1, 4.2.99.2), encoded by OPIT5_RS18435.
- L-Threonine -> NH3 + 2-Oxobutyrate in the cytosol. L-threonine ammonia-lyase (2-oxobutanoate-forming) (EC 4.3.1.19), encoded by OPIT5_RS24870 and OPIT5_RS06340.
- H2O + phosphoserine -> Phosphate + L-Serine in the cytosol. O-phospho-L-serine phosphohydrolase (EC 3.1.3.3), encoded by OPIT5_RS09660.
- L-Serine -> NH3 + Pyruvate in the cytosol. L-serine ammonia-lyase (EC 4.2.1.13, 4.3.1.17, 4.3.1.19), encoded by OPIT5_RS23070 and OPIT5_RS23075.
- H2O + Glycine + 5-10-Methylenetetrahydrofolate <-> L-Serine + Tetrahydrofolate in the cytosol. 5,10-Methylenetetrahydrofolate:glycine hydroxymethyltransferase (EC 2.1.2.1), encoded by OPIT5_RS04730.
- L-Serine + Indoleglycerol phosphate -> H2O + L-Tryptophan + Glyceraldehyde3-phosphate in the cytosol. L-serine hydro-lyase [adding 1-C-(indol-3-yl)glycerol 3-phosphate; L-tryptophan and glyceraldehyde-3-phosphate-forming] (EC 4.2.1.20), encoded by OPIT5_RS25900 and OPIT5_RS25910.
- Tetrahydrofolate + S-Aminomethyldihydrolipoylprotein -> NH3 + 5-10-Methylenetetrahydrofolate + Dihydrolipolprotein in the cytosol. S-aminomethyldihydrolipoylprotein:(6S)-tetrahydrofolate aminomethyltransferase (ammonia-forming) (EC 2.1.2.10), encoded by OPIT5_RS14830 and OPIT5_RS14825.
- NAD + Dihydrolipolprotein <-> NADH + H+ + Lipoylprotein in the cytosol. dihydrolipoylprotein:NAD+ oxidoreductase (EC 1.8.1.4), encoded by OPIT5_RS03065 or (OPIT5_RS07730 and OPIT5_RS14830) or OPIT5_RS14830.
- Glycine + H+ + Lipoylprotein -> CO2 + S-Aminomethyldihydrolipoylprotein in the cytosol. glycine:lipoylprotein oxidoreductase (decarboxylating and acceptor-aminomethylating) (EC 1.4.4.2), encoded by OPIT5_RS07730.